Oxidative phosphorylation in Chloroflexus islandicus

Class: Energy metabolism. Proteins placed by automatic annotation (unreviewed entries).

Member: cytochrome-c oxidase (EC 7.1.1.9). Genes: A6A03_05020 (A0A178LVH1)
  4 Fe(II)-[cytochrome c] + O2 + 8 H(+)(in) = 4 Fe(III)-[cytochrome c] + 2 H2O + 4 H(+)(out) [RHEA:11436]
